Lipoprotein biosynthesis (diacylglyceryl transfer) in Pseudopedobacter saltans DSM 12145

Class: Protein modification. Proteins placed by automatic annotation (unreviewed entries).

Member: phosphatidylglycerol--prolipoprotein diacylglyceryl transferase (EC 2.5.1.145). Genes: lgt (Pedsa_1415, F0S4I9)
  L-cysteinyl-[prolipoprotein] + a 1,2-diacyl-sn-glycero-3-phospho-(1'-sn-glycerol) = an S-1,2-diacyl-sn-glyceryl-L-cysteinyl-[prolipoprotein] + sn-glycerol 1-phosphate + H(+) [RHEA:56712]
